Organism: Oryza sativa Japonica Group
Source: MapMan bin assignment (MapMan store resource 541)

Component MSH4 (1):
LOC9266513

MapMan bin: Cell division > meiotic recombination > meiotic crossover > class I interference-sensitive crossover pathway > MutS-gamma Holliday junction stabilizing heterodimer
Identifier: 13.3.5.1.3
Parent bin: Cell division > meiotic recombination > meiotic crossover > class I interference-sensitive crossover pathway
Child terms with annotated genes: Cell division > meiotic recombination > meiotic crossover > class I interference-sensitive crossover pathway > MutS-gamma Holliday junction stabilizing heterodimer > component MSH4 (1)
